AGORA2 Paraclostridium bifermentans MGYG HGUT 00024: Fructose and mannose metabolism
Organism: Paraclostridium bifermentans MGYG HGUT 00024
8 reactions and 8 genes.
Reactions are grouped by the subsystem they have in other AGORA2 strains.

- D-Fructose 1-phosphate ⇌ Dihydroxyacetone phosphate + D-Glyceraldehyde in the cytoplasm. D-Fructose 1-Phosphate D-Glyceraldehyde-3-Phosphate-Lyase (EC 4.1.2.13), encoded by Paraclostridium_bifermentans_MGYG_HGUT_00024__.RAST.CDS.2217.
- ATP + D-Mannose → ADP + H+ + D-Mannose 6-phosphate in the cytoplasm. Hexokinase (D-Mannose:ATP) (EC 2.7.1.1, 2.7.1.7), no gene assigned.
- D-Mannose 6-phosphate ⇌ D-Fructose 6-phosphate in the cytoplasm. Mannose-6-Phosphate Isomerase (EC 5.3.1.8), encoded by Paraclostridium_bifermentans_MGYG_HGUT_00024__.RAST.CDS.2675 or Paraclostridium_bifermentans_MGYG_HGUT_00024__.RAST.CDS.18.
- D-Mannitol 1-phosphate + NAD+ ⇌ D-Fructose 6-phosphate + H+ + NADH in the cytoplasm. mannitol-1-phosphate 5-dehydrogenase (EC 1.1.1.17), no gene assigned.
- D-Mannose 1-phosphate ⇌ D-Mannose 6-phosphate in the cytoplasm. Phosphomannomutase (EC 5.4.2.8), encoded by Paraclostridium_bifermentans_MGYG_HGUT_00024__.RAST.CDS.3 or Paraclostridium_bifermentans_MGYG_HGUT_00024__.RAST.CDS.274.
- GDP + H+ + D-Mannose 1-phosphate → GDP-alpha-D-mannose(2-) + phosphate in the cytoplasm. Mannose-1-Phosphate Guanylyltransferase (GDP) (EC 2.7.7.22), encoded by Paraclostridium_bifermentans_MGYG_HGUT_00024__.RAST.CDS.275.
- NAD+ + D-glucitol → D-Fructose + H+ + NADH in the cytoplasm. D-Sorbitol Dehydrogenase (D-Fructose Producing) (EC 1.1.1.14, 1.1.1.15), encoded by Paraclostridium_bifermentans_MGYG_HGUT_00024__.RAST.CDS.798.
- ATP + D-Fructose → ADP + D-Fructose 6-phosphate + H+ in the cytoplasm. Hexokinase (D-Fructose:ATP) (EC 2.7.1.1, 2.7.1.4), encoded by Paraclostridium_bifermentans_MGYG_HGUT_00024__.RAST.CDS.800.